Cronobacter turicensis z3032

Carbohydrate-active enzymes of this genome, by CAZy family (locus or protein name [GenBank protein]).
Taxonomy ID: 693216
Lineage: cellular organisms; Bacteria; Pseudomonadati; Pseudomonadota; Gammaproteobacteria; Enterobacterales; Enterobacteriaceae; Cronobacter; Cronobacter turicensis
Glycoside Hydrolases (GH) in 68 proteins; GlycosylTransferases (GT) in 53 proteins; Polysaccharide Lyases (PL) in 2 proteins; Carbohydrate Esterases (CE) in 4 proteins; Carbohydrate-Binding Modules (CBM) in 8 proteins

GH1 (6): Ctu_05590 (AscB) [CBA27700.1]; Ctu_34500 (BglA) [CBA33515.1]; Ctu_14230 [CBA29454.1]; Ctu_19710 (GmuD) [CBA30548.1]; Ctu_33910 (GmuD) [CBA33396.1]; Ctu_1p00660 (CasB) [CBA34603.1]
GH2 (2): Ctu_08870 (LacZ) [CBA28355.1]; Ctu_21550 [CBA30917.1]
GH3 (3): Ctu_16860 (NagZ) [CBA29982.1]; Ctu_18660 [CBA30338.1]; Ctu_28010 (BglX) [CBA32207.1]
GH4 (3): Ctu_00570 (AglB) [CBA26705.1]; Ctu_18570 (LicH) [CBA30320.1]; Ctu_31170 (AglB) [CBA32843.1]
GH8 (1): Ctu_40320 (BcsZ) [CBA34356.1]
GH13 (7): Ctu_36100 (TreC) [CBA33832.1]; Ctu_12510 (MalL) [CBA29110.1]; Ctu_1p00980 [CBA34635.1]; Ctu_12520 (YugT) [CBA29112.1]; Ctu_21000 [CBA30808.1]; Ctu_23160 (YcjM) [CBA31238.1]; Ctu_40800 (MalS) [CBA34404.1]
GH15 (1): Ctu_09070 [CBA28395.1]
GH18+CBM5 (1): Ctu_06460 [CBA27873.1]
GH19 (2): Ctu_11630 [CBA28929.1]; Ctu_17360 (fragment) [CBA30082.1]
GH19+CBM73 (1): Ctu_08140 [CBA28211.1]
GH20 (1): Ctu_12990 (ChB) [CBA29205.1]
GH23 (3): Ctu_06180 (SlT) [CBA27817.1]; Ctu_24510 (EmtA) [CBA31507.1]; Ctu_35600 (MltC) [CBA33735.1]
GH23+CBM50+CBM50 (1): Ctu_08350 [CBA28250.1]
GH24 (3): Ctu_05120 (15) [CBA27607.1]; Ctu_32330 [CBA33076.1]; Ctu_34260 (ArrD) [CBA33467.1]
GH31 (3): Ctu_40820 (YicI) [CBA34406.1]; Ctu_14290 [CBA29466.1]; Ctu_41780 (YihQ) [CBA34502.1]
GH32 (1): Ctu_04460 (ScrB) [CBA27475.1]
GH36 (1): Ctu_01500 (RafA) [CBA26890.1]
GH37 (2): Ctu_21560 (TreF) [CBA30919.1]; Ctu_24460 (TreA) [CBA31497.1]
GH38 (1): Ctu_13380 (MngB) [CBA29284.1]
GH42 (1): Ctu_05490 (GanA) [CBA27680.1]
GH43 (1): Ctu_07440 [CBA28072.1]
GH51 (1): Ctu_20460 (AbfA) [CBA30699.1]
GH53 (1): Ctu_05480 [CBA27678.1]
GH65 (1): Ctu_23090 (YcjT) [CBA31224.1]
GH73 (2): Ctu_16580 (FlgJ) [CBA29927.1]; Ctu_40790 (BaX) [CBA34403.1]
GH77 (1): Ctu_39260 (MalQ) [CBA34250.1]
GH88 (2): Ctu_30950 (UgL) [CBA32799.1]; Ctu_14680 (UgL) [CBA29545.1]
GH102 (1): Ctu_33640 (MltA) [CBA33341.1]
GH103 (1): Ctu_32960 (MltB) [CBA33206.1]
GH105 (1): Ctu_25680 [CBA31739.1]
GH108 (1): Ctu_06430 [CBA27868.1]
GH154 (1): CTU_14700 (fragment) [CBA29549.1]
GH186 (2): CTU_16270 (MdoG) [CBA29865.1]; CTU_22380 (MdoD) [CBA31083.1]
GHnc (3): Ctu_2p00190 [CBA34692.1]; Ctu_00600 [CBA26711.1]; CTU_16760 (YceG) [CBA29962.1]
GT1 (1): Ctu_35410 (CrtX) [CBA33697.1]
GT2 (12): Ctu_27560 (WcaA) [CBA32116.1]; Ctu_21490 [CBA30905.1]; Ctu_27520 (WcaE) [CBA32108.1]; Ctu_41380 (WaaE) [CBA34462.1]; Ctu_06100 [CBA27804.1]; Ctu_16280 (MdoH) [CBA29867.1]; Ctu_24680 (YfdH) [CBA31542.1]; Ctu_39960 [CBA34320.1]; Ctu_40340 (BcsA) [CBA34358.1]; Ctu_40950 [CBA34419.1]; Ctu_41250 [CBA34449.1]; Ctu_41360 [CBA34460.1]
GT4 (9): Ctu_27350 (WffZ) [CBA32073.1]; Ctu_27470 (WcaI) [CBA32099.1]; Ctu_27540 (WcaC) [CBA32112.1]; Ctu_27360 (WffY) [CBA32075.1]; Ctu_27410 (WcaL) [CBA32085.1]; Ctu_41340 [CBA34458.1]; Ctu_41350 [CBA34459.1]; Ctu_27270 (fragment) [CBA32057.1]; Ctu_27280 (fragment) [CBA32059.1]
GT5 (1): Ctu_39380 (GlgA) [CBA34262.1]
GT9 (3): Ctu_41310 (RfaF) [CBA34455.1]; Ctu_41320 (RfaC) [CBA34456.1]; Ctu_41330 [CBA34457.1]
GT19 (1): Ctu_08100 (LpxB) [CBA28203.1]
GT20 (2): Ctu_25910 (OtsA) [CBA31785.1]; Ctu_40080 [CBA34332.1]
GT26 (1): Ctu_02310 (WecG) [CBA27045.1]
GT28 (1): Ctu_07230 (MurG) [CBA28030.1]
GT30 (1): Ctu_41370 (WaaA) [CBA34461.1]
GT32 (1): Ctu_1p00750 [CBA34612.1]
GT35 (2): Ctu_39270 (MalP) [CBA34251.1]; Ctu_39370 (GlgP) [CBA34261.1]
GT41 (1): Ctu_26360 [CBA31875.1]
GT51 (4): Ctu_39050 (MrcA) [CBA34229.1]; Ctu_03710 (MtgA) [CBA27325.1]; Ctu_07800 (MrcB) [CBA28143.1]; Ctu_31130 (PbpC) [CBA32835.1]
GT56 (1): Ctu_02290 (WecF) [CBA27041.1]
GT60 (1): Ctu_12060 [CBA29017.1]
GT107+GT107 (1): CTU_06130 (KpsC) [CBA27810.1]
GT112 (1): CTU_18800 (TibC) [CBA30367.1]
GT119 (2): CTU_12670 (MrdB) [CBA29141.1]; CTU_07220 (FtsW) [CBA28028.1]
GT120 (1): CTU_02300 (WzyE) (fragment) [CBA27043.1]
GT121 (2): CTU_41260 (fragment) [CBA34450.1]; CTU_36350 [CBA33881.1]
GT122 (1): CTU_27330 [CBA32069.1]
GTnc (3): Ctu_27320 [CBA32067.1]; Ctu_41240 [CBA34448.1]; Ctu_11830 [CBA28971.1]
PL8 (1): Ctu_30970 [CBA32803.1]
PL22 (1): Ctu_34040 (OgL) [CBA33421.1]
CE8 (2): Ctu_13680 (YbhC) [CBA29343.1]; Ctu_20770 (PemB) [CBA30763.1]
CE9 (1): Ctu_12910 (NagA) [CBA29190.1]
CE11 (1): Ctu_07290 (LpxC) [CBA28042.1]
CBM34+GH13 (1): Ctu_09790 (MalZ) [CBA28559.1]
CBM48+GH13 (4): Ctu_39400 (GlgX) [CBA34264.1]; Ctu_39410 (GlgB) [CBA34265.1]; Ctu_1p00970 (GlgX) [CBA34634.1]; Ctu_1p00990 (TreZ) [CBA34636.1]